Peptidoglycan biosynthesis in Maricaulis salignorans

Class: Cell wall biogenesis. Proteins placed by automatic annotation (unreviewed entries).

Member: D-alanine--D-alanine ligase (EC 6.3.2.4). Genes: ddl (SAMN04488568_10966, A0A1G9SDN6)
  2 D-alanine + ATP = D-alanyl-D-alanine + ADP + phosphate + H(+) [RHEA:11224]
Member: UDP-N-acetylmuramate dehydrogenase (EC 1.3.1.98). Genes: murB (SAMN04488568_10967, A0A1G9SFH7)
  UDP-N-acetyl-alpha-D-muramate + NADP(+) = UDP-N-acetyl-3-O-(1-carboxyvinyl)-alpha-D-glucosamine + NADPH + H(+) [RHEA:12248]
Member: UDP-N-acetylmuramoyl-L-alanine--D-glutamate ligase (EC 6.3.2.9). Genes: murD (SAMN04488568_10971, A0A1G9SE62)
  UDP-N-acetyl-alpha-D-muramoyl-L-alanine + D-glutamate + ATP = UDP-N-acetyl-alpha-D-muramoyl-L-alanyl-D-glutamate + ADP + phosphate + H(+) [RHEA:16429]
Member: UDP-N-acetylglucosamine 1-carboxyvinyltransferase (EC 2.5.1.7). Genes: murA (SAMN04488568_12048, A0A1G9VQU9)
  phosphoenolpyruvate + UDP-N-acetyl-alpha-D-glucosamine = UDP-N-acetyl-3-O-(1-carboxyvinyl)-alpha-D-glucosamine + phosphate [RHEA:18681]
Member: UDP-N-acetylmuramate--L-alanine ligase (EC 6.3.2.8). Genes: murC (SAMN04488568_10968, A0A1G9SDK8)
  UDP-N-acetyl-alpha-D-muramate + L-alanine + ATP = UDP-N-acetyl-alpha-D-muramoyl-L-alanine + ADP + phosphate + H(+) [RHEA:23372]
Member: UDP-N-acetylmuramoyl-L-alanyl-D-glutamate--2,6-diaminopimelate ligase (EC 6.3.2.13). Genes: murE (SAMN04488568_10974, A0A1G9SEI9)
  UDP-N-acetyl-alpha-D-muramoyl-L-alanyl-D-glutamate + meso-2,6-diaminopimelate + ATP = UDP-N-acetyl-alpha-D-muramoyl-L-alanyl-gamma-D-glutamyl-meso-2,6-diaminopimelate + ADP + phosphate + H(+) [RHEA:23676]
Member: peptidoglycan glycosyltransferase (EC 2.4.99.28). Genes: SAMN04488568_10130 (A0A1G9LEM4), SAMN04488568_104149 (A0A1G9Q3U7), mrdB (SAMN04488568_10921, A0A1G9SC85), SAMN04488568_11526 (A0A1G9UH84), SAMN04488568_12514 (A0A1G9WIE9)
  [GlcNAc-(1->4)-Mur2Ac(oyl-L-Ala-gamma-D-Glu-L-Lys-D-Ala-D-Ala)](n)-di-trans,octa-cis-undecaprenyl diphosphate + beta-D-GlcNAc-(1->4)-Mur2Ac(oyl-L-Ala-gamma-D-Glu-L-Lys-D-Ala-D-Ala)-di-trans,octa-cis-undecaprenyl diphosphate = [GlcNAc-(1->4)-Mur2Ac(oyl-L-Ala-gamma-D-Glu-L-Lys-D-Ala-D-Ala)](n+1)-di-trans,octa-cis-undecaprenyl diphosphate + di-trans,octa-cis-undecaprenyl diphosphate + H(+) [RHEA:23708]
Member: UDP-N-acetylmuramoyl-tripeptide--D-alanyl-D-alanine ligase (EC 6.3.2.10). Genes: murF (SAMN04488568_10973, A0A1G9SEC8)
  D-alanyl-D-alanine + UDP-N-acetyl-alpha-D-muramoyl-L-alanyl-gamma-D-glutamyl-meso-2,6-diaminopimelate + ATP = UDP-N-acetyl-alpha-D-muramoyl-L-alanyl-gamma-D-glutamyl-meso-2,6-diaminopimeloyl-D-alanyl-D-alanine + ADP + phosphate + H(+) [RHEA:28374]
Member: phospho-N-acetylmuramoyl-pentapeptide-transferase (EC 2.7.8.13). Genes: mraY (SAMN04488568_10972, A0A1G9SED0)
  UDP-N-acetyl-alpha-D-muramoyl-L-alanyl-gamma-D-glutamyl-meso-2,6-diaminopimeloyl-D-alanyl-D-alanine + di-trans,octa-cis-undecaprenyl phosphate = di-trans,octa-cis-undecaprenyl diphospho-N-acetyl-alpha-D-muramoyl-L-alanyl-D-glutamyl-meso-2,6-diaminopimeloyl-D-alanyl-D-alanine + UMP [RHEA:28386]
Member: undecaprenyldiphospho-muramoylpentapeptide beta-N-acetylglucosaminyltransferase (EC 2.4.1.227). Genes: murG (SAMN04488568_10969, A0A1G9SDN1)
  di-trans,octa-cis-undecaprenyl diphospho-N-acetyl-alpha-D-muramoyl-L-alanyl-D-glutamyl-meso-2,6-diaminopimeloyl-D-alanyl-D-alanine + UDP-N-acetyl-alpha-D-glucosamine = di-trans,octa-cis-undecaprenyl diphospho-[N-acetyl-alpha-D-glucosaminyl-(1->4)]-N-acetyl-alpha-D-muramoyl-L-alanyl-D-glutamyl-meso-2,6-diaminopimeloyl-D-alanyl-D-alanine + UDP + H(+) [RHEA:31227]
Other members. Genes: SAMN04488568_101323 (A0A1G9M480), SAMN04488568_101321 (A0A1G9M535), SAMN04488568_10361 (A0A1G9P0B3), SAMN04488568_10650 (A0A1G9R4D1), murJ (SAMN04488568_106129, A0A1G9RCF2), SAMN04488568_11416 (A0A1G9U6U4)
